Organism: Mus musculus (translated from human by orthology)

Regulation collected from pathway and interaction resources:
- Esr1 (Estrogen receptor) induces transcription of [this gene product] [ExTRI, NTNU.Curated, PAZAR, DoRothEA confidence D; PMID 19636373]
- Jun (Transcription factor Jun) induces transcription of [this gene product] [ExTRI, NTNU.Curated; PMID 19636373]
- Binding partners, no direction known: Anapc4 [HINT, IntAct; PMID 23288039, 35271311]; Ppp1ca [HINT, HPRD, IntAct, Lit-BM-17, SPIKE; PMID 33961781, 15231748, 26186194, 27173435]

Target: Kif18a
Identifier: Q91WD7
Protein name: Kinesin-like protein KIF18A